Organism: Trifolium pratense
Source: MapMan bin assignment (PLAZA 5.0)

Genes assigned to this bin (1):
- TPR.G20634

MapMan bin: Protein biosynthesis > translation initiation > mRNA loading > eIF4F mRNA unwinding complex > component eIF4E
Identifier: 17.4.2.3.1
Parent bin: Protein biosynthesis > translation initiation > mRNA loading > eIF4F mRNA unwinding complex
